EMBL GEMs Sulfitobacter mediterraneus KCTC 32188, a genome-scale metabolic model of Sulfitobacter mediterraneus KCTC 32188: subsystems with one or two reactions
The model file names no subsystems; reactions are grouped by the subsystem or pathway that their identifiers have in BiGG, VMH, KEGG or MetaCyc, so a group may be only a fragment of its pathway.

Aromatic Acid Breakdown
1. HPA permease
   H+ [periplasm] + 3 Hydroxyphenylacetic acid [periplasm] => H+ [cytosol] + 3 Hydroxyphenylacetic acid [cytosol]
   Genes: WP_025047570.1
2. HPA monooxygenase, EC 1.14.14.9
   H+ + NADH + O2 + 3 Hydroxyphenylacetic acid => H2O + NAD+ + 3-4-Dihydroxyphenylacetate  (cytosol)

Benzoate degradation
1. 3-oxoadipyl-CoA thiolase, EC 2.3.1.174
   CoA + 3-Oxoadipyl-CoA => Acetyl-CoA + Succinyl-CoA  (cytosol)
   Genes: WP_025047351.1 or JNX02_RS09855 [WP_025047923_1]

Carbohydrate Metabolism
1. Acetolactate decarboxylase, EC 4.1.1.5
   (S)-2-Acetolactate + H+ => CO2 + R Acetoin  (cytosol)

Propanoate metabolism
1. Acetyl-CoA synthase (propionate), EC 6.2.1.17
   ATP + CoA + Propionate (n-C3:0) => AMP + Propanoyl-CoA + Diphosphate  (cytosol)
   Genes: WP_025046884.1 or WP_025047844.1
2. (S)-Methylmalonate semialdehyde:NAD+ oxidoreductase (CoA-propanoylating), EC 1.2.1.27
   CoA + NAD+ + (S)-Methylmalonate semialdehyde => CO2 + NADH + Propanoyl-CoA  (cytosol)

Nucleotide Metabolism
1. Adenylate kinase (Inorganic triphosphate), EC 2.7.4.3
   AMP + Inorganic triphosphate <=> ADP + Diphosphate  (cytosol)
   Genes: WP_025047490.1
2. CTP synthase  NH3, EC 6.3.4.2
   ATP + Ammonium + UTP => ADP + CTP + 2 H+ + Phosphate  (cytosol)
   Genes: JNX02_RS07600 [WP_025047643_1]

Nucleotides
1. Adenylate kinase (d form)
   DAMP + DATP <=> 2 DADP  (cytosol)
   Genes: WP_025047490.1
2. Sulfate adenylyltransferase, EC 2.7.7.4
   ATP + H+ + Sulfate => Adenosine 5'-phosphosulfate + Diphosphate  (cytosol)
   Genes: WP_025047872.1

Purine metabolism (De novo)
1. Phosphoribosylaminoimidazole carboxylase  ATP dependent
   5-amino-1-(5-phospho-D-ribosyl)imidazole + ATP + CO2 + H2O => 5-amino-1-(5-phospho-D-ribosyl)imidazole-4-carboxylate + ADP + 2 H+ + Phosphate  (cytosol)
   Genes: WP_025047876.1 and WP_025047877.1

IMP Biosynthesis
1. Phosphoribosylaminoimidazole carboxylase, EC 4.1.1.21
   5-amino-1-(5-phospho-D-ribosyl)imidazole + CO2 <=> 5-amino-1-(5-phospho-D-ribosyl)imidazole-4-carboxylate + H+  (cytosol)
   Genes: WP_025047876.1 and WP_025047877.1

Stickland Reaction
1. D-alanine transaminase, EC 2.6.1.21
   2-Oxoglutarate + D-Alanine <=> D-Glutamate + Pyruvate  (cytosol)
   Genes: WP_037917746.1

Glycerolipid metabolism
1. Alcohol dehydrogenase  glycerol  NADP, EC 1.1.1.72
   D-Glyceraldehyde + H+ + NADPH => Glycerol + NADP+  (cytosol)
   Genes: WP_025046734.1
2. D-Glyceraldehyde dehydrogenase, EC 1.2.1.3
   D-Glyceraldehyde + H2O + NAD+ => (R)-Glycerate + 2 H+ + NADH  (cytosol)
   Genes: WP_025049465.1

Redox Metabolism
1. Peroxidase (multiple substrates), EC 1.11.1.7
   Hydrogen peroxide + Methanol => Formaldehyde + 2 H2O  (cytosol)
   Genes: WP_025046729.1
2. Aldehyde dehydrogenase  formaldehyde  NAD, EC 1.2.1.46
   Formaldehyde + H2O + NAD+ => Formate + 2 H+ + NADH  (cytosol)
   Genes: WP_025049465.1 or WP_025049797.1

Sulfur metabolism
1. Adenosine 5'-phosphosulfate reductase;, EC 1.8.4.10
   Adenosine 5'-phosphosulfate + Reduced thioredoxin => AMP + 2 H+ + Sulfite + Oxidized thioredoxin  (cytosol)
   Genes: WP_025048275.1

Glycine, serine and threonine metabolism
1. Betaine-aldehyde dehydrogenase, EC 1.2.1.8
   Betaine aldehyde + H2O + NAD+ => Glycine betaine + 2 H+ + NADH  (cytosol)
   Genes: WP_025046295.1 or WP_025047738.1
2. Glycine-cleavage complex, EC 1.4.4.2
   Glycine + H+ + Lipoylprotein => CO2 + S Aminomethyldihydrolipoylprotein  (cytosol)
   Genes: WP_025049554.1

Alternate Carbon and Nitrogen source, Amines and Polyamines Metabolism
1. Betaine-aldehyde dehydrogenase, EC 1.2.1.8
   Betaine aldehyde + H2O + NADP+ => Glycine betaine + 2 H+ + NADPH  (cytosol)
   Genes: WP_025046295.1 or WP_025047738.1
2. CHOLINE-SULFATASE-RXN, EC 3.1.6.6
   H2O + Choline sulfate => Choline + H+ + Sulfate  (cytosol)
   Genes: WP_025047739.1

Secondary transporters
1. 2-dehydro-3-deoxy-D-gluconate transport via proton symport, reversible
   2-Dehydro-3-deoxy-D-gluconate [extracellular space] + H+ [extracellular space] <=> 2-Dehydro-3-deoxy-D-gluconate [cytosol] + H+ [cytosol]
2. D sorbitol transport in via proton symport
   H+ [extracellular space] + D-Sorbitol [extracellular space] => H+ [cytosol] + D-Sorbitol [cytosol]

Folate biosynthesis
1. Dihydroneopterin aldolase
   Dihydroneopterin => Glycolaldehyde + 2 Amino 4 hydroxy 6 hydroxymethyl 7 8 dihydropteridine  (cytosol)
2. Dihydropteroate synthase
   4-Aminobenzoate + 2 Amino 4 hydroxy 6 hydroxymethyl 7 8 dihydropteridine => Dihydropteroate + H2O  (cytosol)
   Genes: WP_025048819.1

Phenylacetyl-CoA pathway
1. 1,2-Dihydroxy-1,2-dihydrophenylacetyl-CoA Hydratase/Isomerase/Ketothiolase complex
   CoA + 2 H2O + 1,2-Dihydroxy-1,2-dihydrophenylacetyl-CoA => (3S)-3-Hydroxyadipyl-CoA + Acetyl-CoA + H+ + H2  (cytosol)
   Genes: WP_025047351.1 and WP_025049015.1 and WP_037917818.1

Fatty Acid Metabolism
1. FAS200
   3 H+ + Malonyl-CoA + 2 NADPH + Octadecanoate (n-C18:0) => CO2 + CoA + H2O + 2 NADP+ + Arachidic acid  (cytosol)

Fatty acid synthesis
1. Fatty acid biosynthesis (n-C20:0)
   3 H+ + Malonyl-[acyl-carrier protein] + 2 NADPH + Octadecanoyl-ACP (n-C18:0ACP) => Acyl carrier protein + CO2 + H2O + 2 NADP+ + Eicosanoyl-ACP (n-C20:0)  (cytosol)

Methane metabolism
1. Formate dehydrogenase, EC 1.2.1.2
   Formate + NAD+ => CO2 + NADH  (cytosol)
   Genes: (WP_025047107.1 and WP_025047942.1) or (WP_025047942.1 and WP_025049482.1)

Wood Ljungadhl Pathway
1. Formate Dehydrogenase(Ferredoxin dependent)
   CO2 + H+ + Ferredoxin (reduced form 4:2) => Formate + Ferredoxin (oxidized form 4:2)  (cytosol)
   Genes: WP_025049482.1

Photosynthesis
1. Ferredoxin---NADP+ reductase, EC 1.18.1.2
   H+ + NADP+ + 2 Reduced ferredoxin <=> NADPH + 2 Oxidized ferredoxin  (cytosol)

Glycolysis
1. GADktpp, EC 1.1.99.3
   FAD [cytosol] + D-Gluconate [periplasm] <=> FADH2 [cytosol] + 2-Dehydro-D-gluconate [periplasm]

Putative Transporters
1. D-galactarte transport via proton symport, reversible
   D-Galactarate [extracellular space] + H+ [extracellular space] <=> D-Galactarate [cytosol] + H+ [cytosol]
2. 3-(3-hydroxyphenyl)propionate transport via proton symport, reversible
   3-(3-hydroxy-phenyl)propionate [extracellular space] + H+ [extracellular space] <=> 3-(3-hydroxy-phenyl)propionate [cytosol] + H+ [cytosol]

One carbon pool by folate
1. Glycine cleavage complex, EC 2.1.2.10
   5,6,7,8-Tetrahydrofolate + S Aminomethyldihydrolipoylprotein => 5,10-Methylenetetrahydrofolate + Ammonium + Dihydrolipolprotein  (cytosol)
   Genes: WP_025046504.1 or WP_025049440.1

Glyoxylate Metabolism
1. Glycolate dehydrogenase (NAD), EC 1.1.1.79
   Glyoxylate + H+ + NADH => Glycolate + NAD+  (cytosol)
   Genes: WP_025047215.1 or WP_025047860.1 or WP_025049528.1
2. Glycolate dehydrogenase (NADP), EC 1.1.1.79
   Glyoxylate + H+ + NADPH => Glycolate + NADP+  (cytosol)
   Genes: WP_025047860.1 or WP_025049528.1

Calvin cycle/Pentose phosphate pathway
1. Glyoxalase I; Ni-dependent, EC 4.4.1.5
   (R)-S-Lactoylglutathione <=> Reduced glutathione + Methylglyoxal  (cytosol)
   Genes: WP_025047684.1

Purine metabolism
1. Gnnuc, EC 3.2.2.8
   Guanosine + H2O => Guanine + D-Ribose  (cytosol)
   Genes: WP_025049093.1

Terpenoid backbone biosynthesis
1. Hydroxymethylglutaryl-CoA lyase, EC 4.1.3.4
   Hydroxymethylglutaryl CoA => Acetoacetate + Acetyl-CoA  (cytosol)
   Genes: WP_025048931.1

Channel-type facilitator
1. Potassium transport out via proton antiport
   Potassium [cytosol] + H+ [extracellular space] => H+ [cytosol] + Potassium [extracellular space]
   Genes: WP_025047986.1 or WP_025047987.1 or WP_025047988.1 or WP_025047990.1 or WP_025047991.1

Starch and sucrose metabolism
1. Alpha glucosidase, EC 3.2.1.20
   H2O + Maltose => 2 D-Glucose  (cytosol)

Inositol phosphate metabolism
1. Myo Inositol 1 phosphate synthase, EC 5.5.1.4
   D-Glucose 6-phosphate => 1D-myo-Inositol 1-phosphate  (cytosol)
   Genes: WP_025047213.1 or WP_025049642.1

1 2 Propanediol Catabolism
1. Methylmalonate-semialdehyde dehydrogenase (propanol), EC 1.2.1.87
   CoA + NAD+ + Propanal <=> H+ + NADH + Propanoyl-CoA  (cytosol)
   Genes: WP_025048302.1

Inositol Metabolism
1. Methylmalonate-semialdehyde dehydrogenase (malonic semialdehyde), EC 1.2.1.27
   CoA + Malonate semialdehyde + NAD+ => Acetyl-CoA + CO2 + NADH  (cytosol)
   Genes: WP_025048302.1

Energy Metabolism
1. NADH dehydrogenase
   3 H+ [cytosol] + NADH [cytosol] + Ubiquinone [cytosol] => NAD+ [cytosol] + 2 H+ [extracellular space] + Ubiquinol [cytosol]
   Genes: WP_025048797.1

Other
1. Ammomnium proton dissociation
   H+ + Ammonia <=> Ammonium  (cytosol)
   Genes: none (spontaneous)

Biomass and maintenance functions
1. Nucleoside-triphosphatase (ATP), EC 3.6.4.9
   ATP + H2O => ADP + H+ + Phosphate  (cytosol)
   Genes: ftsH [WP_025046460_1] or WP_025047377.1
2. ATP maintenance requirement, EC 3.6.1.15, 3.6.1.3, 3.6.1.5
   ATP + H2O => ADP + H+ + Phosphate  (cytosol)
   Genes: none (spontaneous)

Glutathione metabolism
1. 5-Oxoproline amidohydrolase (ATP-hydrolysing) (ir), EC 3.5.2.9
   ATP + 2 H2O + 5-Oxoproline => ADP + L-Glutamate + H+ + Phosphate  (cytosol)
   Genes: WP_025049688.1

Gluconeogenesis
1. Pyruvate dehydrogenase (lipoamide), EC 1.2.4.1
   H+ + Pyruvate + Lipoamide => CO2 + S-Acetyldihydrolipoamide  (cytosol)
   Genes: WP_025046845.1 or WP_025048307.1
2. Pyruvate dehydrogenase (dihydrolipoamide) reversible, EC 2.3.1.12
   CoA + S-Acetyldihydrolipoamide <=> Acetyl-CoA + Dihydrolipoamide  (cytosol)

Respiration
1. Polyphosphate kinase
   ATP + Diphosphate => ADP + Inorganic triphosphate  (cytosol)
   Genes: WP_025046986.1 or WP_025047716.1
2. Polyphosphate kinase
   ATP + Phosphate => ADP + Diphosphate  (cytosol)
   Genes: WP_025046986.1

Vitamin B6 metabolism
1. Pyridoxine oxidase, EC 1.4.3.5
   O2 + Pyridoxine => Hydrogen peroxide + Pyridoxal  (cytosol)
   Genes: WP_025049037.1

Pyridoxine Metabolism
1. Pyridoxal oxidase, EC 1.4.3.5
   2 Hydrogen peroxide + Pyridoxamine => 2 H2O + Ammonium + 0.5 O2 + Pyridoxal  (cytosol)
   Genes: WP_025049037.1

Raffinose Metabolism
1. Raffinose hydrolyzing enzyme, EC 3.2.1.26
   H2O + Raffinose => D-Fructose + Melibiose  (cytosol)
   Genes: WP_025049522.1

Alternate Carbon source
1. Raffinose hydrolase, EC 3.2.1.26
   H2O + Raffinose => D-Fructose + Melibiose  (periplasm)
   Genes: WP_025049522.1

Pentose and glucuronate interconversions
1. Ribitol transport in via proton symporter
   H+ [extracellular space] + Ribitol [extracellular space] => H+ [cytosol] + Ribitol [cytosol]
2. Ribitol dehydrogenase, EC 1.1.1.56
   NAD+ + Ribitol <=> H+ + NADH + D-Ribulose  (cytosol)
   Genes: WP_025047414.1 or WP_037917408.1

Glycogen and sucrose metabolism
1. Sucrose phosphate synthase, EC 2.4.1.14
   D-Fructose 6-phosphate + UDPglucose => H+ + Sucrose 6-phosphate + UDP  (cytosol)

Alanine, aspartate and glutamate metabolism
1. Serine-pyruvate aminotransferase, EC 2.6.1.51
   Pyruvate + L-Serine <=> L-Alanine + Hydroxypyruvate  (cytosol)
   Genes: WP_025046681.1

Oxidoreduction of electron transfer metabolites
1. Succinyl-coA reductase (NADPH), EC 1.2.1.76
   H+ + NADPH + Succinyl-CoA <=> CoA + NADP+ + Succinic semialdehyde  (cytosol)
   Genes: WP_025047302.1

SUCC transport
1. Succinate transport via ABC system
   ATP [cytosol] + H2O [cytosol] + Succinate [extracellular space] => ADP [cytosol] + H+ [cytosol] + Phosphate [cytosol] + Succinate [cytosol]
   Genes: WP_025047216.1

Cofactor and Prosthetic Group Metabolism
1. Hydrogen peroxide reductase (thioredoxin), EC 1.11.1.16
   Hydrogen peroxide + Reduced thioredoxin => 2 H2O + Oxidized thioredoxin  (cytosol)
   Genes: (trxA [WP_025047449_1] and WP_025048312.1) or (WP_025048312.1 and WP_025049419.1)

Tryptophan metabolism
1. Tryptophan transaminase, EC 2.6.1.27
   2-Oxoglutarate + L-Tryptophan <=> L-Glutamate + Indolepyruvate  (cytosol)
   Genes: pdxR [WP_025047104_1] or WP_025047151.1 or WP_025048582.1 or WP_025048585.1 or WP_025049032.1 or WP_025049223.1

UREA CYCLE
1. Urease, EC 3.5.1.5
   2 H+ + H2O + Urea => CO2 + 2 Ammonium  (cytosol)
   Genes: (WP_025047526.1 and WP_025047527.1 and WP_025047528.1) or (WP_025047526.1 and WP_025047527.1 and WP_025047528.1 and WP_025047529.1 and WP_025047530.1 and WP_025047531.1 and WP_081785660.1)

Transport, ABC system
1. Urea transport via ABC system (periplasm)
   ATP [cytosol] + H2O [cytosol] + Urea [periplasm] => ADP [cytosol] + H+ [cytosol] + Phosphate [cytosol] + Urea [cytosol]
   Genes: WP_025046350.1 and WP_025047520.1 and WP_025047521.1 and WP_025047522.1 and WP_025047524.1